MapMan bin: Solute transport > primary active transport > ABC superfamily > ABC1 family
Species: Aegilops tauschii
Database: MapMan bin assignment (PLAZA 5.0)
Identifier: 24.1.3.1
Parent bin: Solute transport > primary active transport > ABC superfamily
Child terms with annotated genes: Solute transport > primary active transport > ABC superfamily > ABC1 family > subfamily ABCB transporter (21); Solute transport > primary active transport > ABC superfamily > ABC1 family > subfamily ABCC transporter (27); Solute transport > primary active transport > ABC superfamily > ABC1 family > subfamily ABCD transporter (3)

Solute transport > primary active transport > ABC superfamily > ABC1 family > subfamily ABCB transporter (21):
AET1Gv20201000, AET2Gv20019800, AET2Gv20051700, AET2Gv20669500, AET2Gv20732600, AET2Gv20766600, AET2Gv21149100, AET3Gv20258800, AET3Gv20625100, AET3Gv20626400, AET3Gv20626700, AET3Gv20827800, AET3Gv20931200, AET4Gv20456300, AET4Gv20520700, AET6Gv20304100, AET6Gv20366500, AET6Gv20434600, AET6Gv20677300, AET7Gv20700200, AET7Gv20932700

Solute transport > primary active transport > ABC superfamily > ABC1 family > subfamily ABCC transporter (27):
AET0Gv20098800, AET1Gv20734000, AET2Gv20102000, AET2Gv20103200, AET2Gv20257000, AET2Gv20933900, AET2Gv20998700, AET2Gv20999000, AET2Gv21024500, AET3Gv20270200, AET3Gv20282000, AET3Gv20816300, AET4Gv20183400, AET4Gv20630400, AET4Gv20803900, AET5Gv21085400, AET6Gv20000300, AET7Gv20299500, AET7Gv20303900, AET7Gv20304100, AET7Gv20304600, AET7Gv20304800, AET7Gv20305100, AET7Gv20305200, AET7Gv20306600,
AET7Gv20308500, AET7Gv20377800

Solute transport > primary active transport > ABC superfamily > ABC1 family > subfamily ABCD transporter (3):
- AET1Gv20053000
- AET3Gv20310500
- AET3Gv21212700
